Gluconeogenesis in Nomascus leucogenys

Class: Carbohydrate biosynthesis. Proteins placed by automatic annotation (unreviewed entries).

Member: phosphoenolpyruvate carboxykinase (GTP) (EC 4.1.1.32). Genes: PCK1 (G1R5Y5)
  oxaloacetate + GTP = phosphoenolpyruvate + GDP + CO2 [RHEA:10388]
  L-seryl-[protein] + GTP = O-phospho-L-seryl-[protein] + GDP + H(+) [RHEA:64020]
Member: fructose-bisphosphatase (EC 3.1.3.11). Genes: FBP2 (G1S453), FBP1 (G1S458)
  beta-D-fructose 1,6-bisphosphate + H2O = beta-D-fructose 6-phosphate + phosphate [RHEA:11064]
Member: glucose-6-phosphatase (EC 3.1.3.9). Genes: G6PC1 (G1RMH0), G6PC2 (A0A2I3GZ03)
  D-glucose 6-phosphate + H2O = D-glucose + phosphate [RHEA:16689]
Member: triose-phosphate isomerase (EC 5.3.1.1); methylglyoxal synthase (EC 4.2.3.3). Genes: TPI1 (G1QY88), ENSNLEG00000027686.1 (A0A2I3FTR5), ENSNLEG00000030034.1 (A0A2I3HPF4)
  D-glyceraldehyde 3-phosphate = dihydroxyacetone phosphate [RHEA:18585]
  dihydroxyacetone phosphate = methylglyoxal + phosphate [RHEA:17937]
Member: pyruvate carboxylase (EC 6.4.1.1). Genes: PC (G1R362)
  hydrogencarbonate + pyruvate + ATP = oxaloacetate + ADP + phosphate + H(+) [RHEA:20844]
Other members. Genes: G6PC3 (G1R0M2), PCK2 (G1RYX0)
